5-phospho-alpha-D-ribose 1-diphosphate biosynthesis in Triatoma infestans

Class: Metabolic intermediate biosynthesis. Proteins placed by automatic annotation (unreviewed entries).

Sub-pathway: 5-phospho-alpha-D-ribose 1-diphosphate from D-ribose 5-phosphate (route I)
Step 1 of 1: ribose-phosphate diphosphokinase (EC 2.7.6.1). Genes: A0A023FAT5
  D-ribose 5-phosphate + ATP = 5-phospho-alpha-D-ribose 1-diphosphate + AMP + H(+) [RHEA:15609]
